Oxidative phosphorylation in Chelydra serpentina

Class: Energy metabolism. Proteins placed by automatic annotation (unreviewed entries).

Member: cytochrome-c oxidase (EC 7.1.1.9). Genes: COX1 (Q20FF1)
  4 Fe(II)-[cytochrome c] + O2 + 8 H(+)(in) = 4 Fe(III)-[cytochrome c] + 2 H2O + 4 H(+)(out) [RHEA:11436]
Other members. Genes: ENSCSRG00000000905.1 (A0A8C3RK49), ENSCSRG00000000480.1 (A0A8C3RMD0), ENSCSRG00000002424.1 (A0A8C3RPZ4), ENSCSRG00000001948.1 (A0A8C3RQ40), ENSCSRG00000002373.1 (A0A8C3RS73), ENSCSRG00000006008.1 (A0A8C3S3B0), ENSCSRG00000007401.1 (A0A8C3S7J2), ENSCSRG00000011728.1 (A0A8C3SKS1), ENSCSRG00000017030.1 (A0A8C3T2P2), ENSCSRG00000020172.1 (A0A8C3TE16), ENSCSRG00000019760.1 (A0A8C3TFT8), Cox5a (G0U57_013660, A0A8T1S9D3), COX6C (G0U57_018648, A0A8T1SXH7)
